CDP-diacylglycerol biosynthesis in Moraxella macacae 0408225

Class: Phospholipid metabolism. Proteins placed by automatic annotation (unreviewed entries).

Sub-pathway: CDP-diacylglycerol from sn-glycerol 3-phosphate
Step 1 of 3: glycerol-3-phosphate 1-O-acyltransferase (EC 2.3.1.15). Genes: MOMA_02010 (L2F9K2)
  sn-glycerol 3-phosphate + an acyl-CoA = a 1-acyl-sn-glycero-3-phosphate + CoA [RHEA:15325]
Step 3 of 3: phosphatidate cytidylyltransferase (EC 2.7.7.41). Genes: MOMA_06686 (L2F5C4)
  a 1,2-diacyl-sn-glycero-3-phosphate + CTP + H(+) = a CDP-1,2-diacyl-sn-glycerol + diphosphate [RHEA:16229]
